Homologous recombination - Delftia lacustris
KEGG pathway dla03440
Organism: Delftia lacustris (Prokaryotes > Bacteria > Betaproteobacteria > Delftia)
The steps and any description are KEGG's general ones. This genome's genes are matched to them by orthology.
Class: Genetic Information Processing > Replication and repair

[Genes]
* recJ (I6G47_28860): single-stranded-DNA-specific exonuclease RecJ [K07462; EC 3.1.-.-]
* I6G47_03460: single-stranded DNA-binding protein [K03111]
* ssb (I6G47_20545): single-stranded DNA-binding protein [K03111]
* ssb (I6G47_32440): single-stranded DNA-binding protein [K03111]
* recO (I6G47_29725): DNA repair protein RecO [K03584]
* recR (I6G47_31575): recombination protein RecR [K06187]
* recA (I6G47_20255): recombinase RecA [K03553]
* polA (I6G47_29285): DNA polymerase I [K02335; EC 2.7.7.7]
* ruvA (I6G47_18410): Holliday junction branch migration protein RuvA [K03550]
* ruvB (I6G47_18405): Holliday junction branch migration DNA helicase RuvB [K03551; EC 5.6.2.4]
* ruvC (I6G47_17255): crossover junction endodeoxyribonuclease RuvC [K01159; EC 3.1.21.10]
* recG (I6G47_19565): ATP-dependent DNA helicase RecG [K03655; EC 5.6.2.4]
* I6G47_21880: putative DNA binding domain-containing protein [K03655; EC 5.6.2.4]
* recB (I6G47_24630): exodeoxyribonuclease V subunit beta [K03582; EC 3.1.11.5]
* recC (I6G47_24625): exodeoxyribonuclease V subunit gamma [K03583; EC 3.1.11.5]
* recD (I6G47_24635): exodeoxyribonuclease V subunit alpha [K03581; EC 3.1.11.5]
* dnaE (I6G47_06485): DNA polymerase III subunit alpha [K02337; EC 2.7.7.7]
* I6G47_21750: DNA polymerase III subunit beta [K02338; EC 2.7.7.7]
* dnaX (I6G47_31565): DNA polymerase III subunit gamma/tau [K02343; EC 2.7.7.7]
* I6G47_21455: DNA polymerase III subunit delta [K02340; EC 2.7.7.7]
* I6G47_06725: DNA polymerase III subunit delta' [K02341; EC 2.7.7.7]
* dnaQ (I6G47_04165): DNA polymerase III subunit epsilon [K02342; EC 2.7.7.7]
* I6G47_22180: 3'-5' exonuclease [K02342; EC 2.7.7.7]
* I6G47_25800: 3'-5' exonuclease [K02342; EC 2.7.7.7]
* I6G47_06295: DNA polymerase III subunit chi [K02339; EC 2.7.7.7]
* priA (I6G47_24850): primosomal protein N' [K04066; EC 5.6.2.4]
* priB (I6G47_29880): primosomal replication protein N [K02686]
